One subsystem of Proqueforti (Penicillium-GEMs), a genome-scale metabolic model of Penicillium roqueforti: 7 reactions and 7 genes.
The model file names no subsystems; reactions are grouped by the subsystem or pathway that their identifiers have in BiGG, VMH, KEGG or MetaCyc, so a group may be only a fragment of its pathway.

- ATP + laurate + CoA → lauroyl-CoA + AMP + diphosphate in the CCO-CYTOSOL. no name RXN-16393, encoded by LCP9604111_7368 or LCP9604111_7369 or sidI.
- a 3-oxo-stearoyl-[acp] + NADPH + H+ → NADP+ + a (3R)-3-hydroxystearoyl-[acp] in the CCO-CYTOSOL. 3-oxo-stearoyl-[acyl-carrier protein] reductase, encoded by PROQFM164_S03g001659.
- palmitate + ATP + CoA → diphosphate + palmitoyl-CoA + AMP in the CCO-CYTOSOL. no name ENZRXN66-5347, encoded by LCP9604111_7368 or LCP9604111_7369 or sidI.
- stearate + ATP + CoA → stearoyl-CoA + AMP + diphosphate in the CCO-CYTOSOL. no name RXN-16380, encoded by LCP9604111_7368 or LCP9604111_7369 or sidI.
- NADPH + a 3-oxo-octanoyl-[acp] + H+ → NADP+ + a (3R)-3-hydroxyoctanoyl-[acp] in the CCO-CYTOSOL. 3-oxo-octanoyl-[acyl-carrier protein] reductase, encoded by PROQFM164_S03g001659.
- a (3R)-3-hydroxyoctanoyl-[acp] → H2O + a trans oct-2-enoyl-[acp] in the CCO-CYTOSOL. (3R)-3-hydroxyoctanoyl-[acyl-carrier protein] hydro-lyase (oct-2-enoyl-[acyl-carrier protein]-forming), encoded by PROQFM164_S01g001082 or PROQFM164_S01g001083 or LCP9604111_6065.
- an acetoacetyl-[acp] + H+ + NADPH → a (3R)-3-hydroxybutanoyl-[acp] + NADP+ in the CCO-CYTOSOL. acetoacetyl-[acyl-carrier protein] reductase, encoded by PROQFM164_S03g001659.

Genes: LCP9604111_7368, LCP9604111_7369, sidI, PROQFM164_S03g001659, PROQFM164_S01g001082, PROQFM164_S01g001083, LCP9604111_6065

Subsystem: superpathway of fatty acid biosynthesis II (plant)